Organism: Arabidopsis thaliana
Source: MapMan bin assignment (MapMan store resource 532)

Subgroup 1 (10):
- IMPA-8 (importin alpha isoform 8)
- IMPA-1 (importin alpha isoform 1)
- IMPA-4 (importin alpha isoform 4)
- IMPA-9 (importin alpha isoform 9)
- IMPA-5 (importin alpha isoform 5)
- IMPA-6 (importin alpha isoform 6)
- IMPA-2 (importin alpha isoform 2)
- AT5G49305 (importin subunit alpha)
- IMPA-7 (importin alpha isoform 7)
- MOS6 (ARM repeat superfamily protein)

MapMan bin: Protein translocation > nucleus > nucleocytoplasmic transport > cargo adaptor activities
Identifier: 23.5.2.2
Parent bin: Protein translocation > nucleus > nucleocytoplasmic transport
Child terms with annotated genes: Protein translocation > nucleus > nucleocytoplasmic transport > cargo adaptor activities > cargo adaptor protein (IMP-alpha) (10)
